A KEGG organism pathway
Organism: Tetranychus urticae (two-spotted spider mite) (Eukaryotes > Animals > other Arthropods > Chelicerates)
Derived from the reference map by orthology, which does not show that the pathway is active here.

## Reactions
* Hydrogen selenide => Selenophosphoric acid. ATP + Hydrogen selenide + H2O <=> AMP + Selenophosphoric acid + Orthophosphate (R03595, EC 2.7.9.3). Catalysed by selenide, water dikinase: 107369496.
* O-Phosphoseryl-tRNA(Sec) + Selenophosphoric acid => L-Selenocysteinyl-tRNA(Sec). O-Phosphoseryl-tRNA(Sec) + Selenophosphoric acid + H2O <=> L-Selenocysteinyl-tRNA(Sec) + 2 Orthophosphate (R08224, EC 2.9.1.2). Catalysed by O-phospho-L-seryl-tRNASec:L-selenocysteinyl-tRNA synthase: SecS (112539241).
* Selenate => Adenylyl selenate. ATP + Selenate <=> Diphosphate + Adenylyl selenate (R04929, EC 2.7.7.4). Catalysed by 3'-phosphoadenosine 5'-phosphosulfate synthase: Papss (107362774).
* Se-Methyl-L-selenocysteine => Methaneselenol. Se-Methyl-L-selenocysteine + H2O <=> Pyruvate + Ammonia + Methaneselenol (R09366, EC 4.4.1.1, 4.4.1.13). Catalysed by kynurenine---oxoglutarate transaminase / cysteine-S-conjugate beta-lyase / glutamine---phenylpyruvate transaminase: Kyat (107360001), 107371477; cystathionine gamma-lyase: Cth (107367720).
* Se-Methyl-L-selenocysteine => Methylselenopyruvate. Se-Methyl-L-selenocysteine + 4-Methylthio-2-oxobutanoic acid <=> Methylselenopyruvate + L-Methionine (R09373, EC 2.6.1.-). Catalysed by kynurenine---oxoglutarate transaminase / cysteine-S-conjugate beta-lyase / glutamine---phenylpyruvate transaminase: Kyat, 107371477.
* L-Selenocystathionine => Selenohomocysteine. L-Selenocystathionine + H2O <=> Selenohomocysteine + Ammonia + Pyruvate (R04941, EC 4.4.1.13). Catalysed by kynurenine---oxoglutarate transaminase / cysteine-S-conjugate beta-lyase / glutamine---phenylpyruvate transaminase: Kyat, 107371477.
* L-Selenomethionine => Methaneselenol. L-Selenomethionine + H2O <=> Methaneselenol + Ammonia + 2-Oxobutanoate (R04770, EC 4.4.1.1). Catalysed by cystathionine gamma-lyase: Cth.
* L-Selenomethionine => Selenomethionyl-tRNA(Met). ATP + L-Selenomethionine + tRNA(Met) <=> AMP + Diphosphate + Selenomethionyl-tRNA(Met) (R04773, EC 6.1.1.10). Catalysed by methionyl-tRNA synthetase: MetRS (107366627), MetRS-m (107372100).
* Selenite => Hydrogen selenide. Hydrogen selenide + 3 NADP+ + 3 H2O <=> Selenite + 3 NADPH + 5 H+ (R03596, EC 1.8.1.9). Catalysed by thioredoxin reductase (NADPH): 107368615, Trxr1 (107371011).
* L-Seryl-tRNA(Sec) => O-Phosphoseryl-tRNA(Sec). L-Seryl-tRNA(Sec) + ATP <=> O-Phosphoseryl-tRNA(Sec) + ADP (R08223, EC 2.7.1.164). Catalysed by O-phosphoseryl-tRNA(Sec) kinase: Pstk (107360222).
* Methylselenic acid => Methaneselenol. 2 NADPH + 2 H+ + Methylselenic acid <=> 2 NADP+ + 2 H2O + Methaneselenol (R09372, EC 1.8.1.9). Catalysed by thioredoxin reductase (NADPH): 107368615, Trxr1.

This pathway is Selenocompound metabolism - Tetranychus urticae (two-spotted spider mite).
KEGG pathway tut00450
Class: Metabolism > Metabolism of other amino acids
